A KEGG organism pathway
Organism: Cobetia amphilecti (Prokaryotes > Bacteria > other Gammaproteobacteria > Cobetia)
Projected from a reference pathway through KEGG orthologs, so not all of it need apply to this organism.

[Reaction sequence 1]
1. Phosphoenolpyruvate + D-Erythrose 4-phosphate => 2-Dehydro-3-deoxy-D-arabino-heptonate 7-phosphate. Phosphoenolpyruvate + D-Erythrose 4-phosphate + H2O <=> 2-Dehydro-3-deoxy-D-arabino-heptonate 7-phosphate + Orthophosphate (R01826, EC 2.5.1.54). Catalysed by 3-deoxy-7-phosphoheptulonate synthase: LCW13_04705, LCW13_15460.
2. 2-Dehydro-3-deoxy-D-arabino-heptonate 7-phosphate => 3-Dehydroquinate. 2-Dehydro-3-deoxy-D-arabino-heptonate 7-phosphate <=> 3-Dehydroquinate + Orthophosphate (R03083, EC 4.2.3.4). Catalysed by 3-dehydroquinate synthase: aroB (LCW13_15320).
3. 3-Dehydroquinate <=> 3-Dehydroshikimate. 3-Dehydroquinate <=> 3-Dehydroshikimate + H2O (R03084, EC 4.2.1.10). Catalysed by 3-dehydroquinate dehydratase II: aroQ (LCW13_04170).
4. 3-Dehydroshikimate <=> Shikimate. Shikimate + NADP+ <=> 3-Dehydroshikimate + NADPH + H+ (R02413, EC 1.1.1.25). Catalysed by shikimate dehydrogenase: aroE (LCW13_14550).
5. Shikimate => Shikimate 3-phosphate. ATP + Shikimate <=> ADP + Shikimate 3-phosphate (R02412, EC 2.7.1.71). Catalysed by shikimate kinase: aroK (LCW13_15325).
6. Shikimate 3-phosphate <=> 5-O-(1-Carboxyvinyl)-3-phosphoshikimate. Phosphoenolpyruvate + Shikimate 3-phosphate <=> Orthophosphate + 5-O-(1-Carboxyvinyl)-3-phosphoshikimate (R03460, EC 2.5.1.19). Catalysed by cyclohexadieny/prephenate dehydrogenase / 3-phosphoshikimate 1-carboxyvinyltransferase: LCW13_13385.
7. 5-O-(1-Carboxyvinyl)-3-phosphoshikimate => Chorismate. 5-O-(1-Carboxyvinyl)-3-phosphoshikimate <=> Chorismate + Orthophosphate (R01714, EC 4.2.3.5). Catalysed by chorismate synthase: aroC (LCW13_05135).

[Reaction sequence 2]
1. Chorismate => Anthranilate. Chorismate + Ammonia <=> Anthranilate + Pyruvate + H2O (R00985, EC 4.1.3.27). Catalysed by anthranilate synthase component I: trpE (LCW13_03190); anthranilate synthase component II: LCW13_03195. Alternatively: Chorismate + L-Glutamine <=> Anthranilate + Pyruvate + L-Glutamate (R00986, EC 4.1.3.27). Catalysed by anthranilate synthase component I: trpE; anthranilate synthase component II: LCW13_03195.
2. Anthranilate <=> N-(5-Phospho-D-ribosyl)anthranilate. N-(5-Phospho-D-ribosyl)anthranilate + Diphosphate <=> Anthranilate + 5-Phospho-alpha-D-ribose 1-diphosphate (R01073, EC 2.4.2.18). Catalysed by anthranilate phosphoribosyltransferase: trpD (LCW13_03200).
3. N-(5-Phospho-D-ribosyl)anthranilate <=> 1-(2-Carboxyphenylamino)-1-deoxy-D-ribulose 5-phosphate (R03509, EC 5.3.1.24). Catalysed by phosphoribosylanthranilate isomerase: LCW13_05190.
4. 1-(2-Carboxyphenylamino)-1-deoxy-D-ribulose 5-phosphate <=> Indoleglycerol phosphate. 1-(2-Carboxyphenylamino)-1-deoxy-D-ribulose 5-phosphate <=> Indoleglycerol phosphate + CO2 + H2O (R03508, EC 4.1.1.48). Catalysed by indole-3-glycerol phosphate synthase: trpC (LCW13_03205).
5. Indoleglycerol phosphate <=> L-Tryptophan. L-Serine + Indoleglycerol phosphate <=> L-Tryptophan + D-Glyceraldehyde 3-phosphate + H2O (R02722, EC 4.2.1.20). Catalysed by tryptophan synthase alpha chain: trpA (LCW13_05260); tryptophan synthase beta chain: trpB (LCW13_05255).

[Reaction sequence 3 (genes listed for only part of it)]
1. Chorismate <=> Prephenate (R01715, EC 5.4.99.5). Catalysed by chorismate mutase / prephenate dehydratase: pheA (LCW13_13390).
2. Prephenate => L-Arogenate. Reaction R01731. No gene is listed for this step.
3. L-Arogenate => L-Tyrosine. L-Arogenate + NAD+ <=> L-Tyrosine + CO2 + NADH + H+ (R00732, EC 1.3.1.43). Catalysed by cyclohexadieny/prephenate dehydrogenase / 3-phosphoshikimate 1-carboxyvinyltransferase: LCW13_13385.

[Further reactions]
Prephenate => Phenylpyruvate. Prephenate <=> Phenylpyruvate + H2O + CO2 (R01373, EC 4.2.1.51, 4.2.1.91). Catalysed by cyclohexadienyl dehydratase: LCW13_05120; prephenate dehydratase: LCW13_04325; chorismate mutase / prephenate dehydratase: pheA.
Phenylpyruvate <=> L-Phenylalanine. L-Phenylalanine + 2-Oxoglutarate <=> Phenylpyruvate + L-Glutamate (R00694, EC 2.6.1.1, 2.6.1.9). Catalysed by aspartate aminotransferase: LCW13_12260; histidinol-phosphate aminotransferase: LCW13_07340, LCW13_00470, hisC (LCW13_01020).
Prephenate <=> 3-(4-Hydroxyphenyl)pyruvate. Prephenate + NAD+ <=> 3-(4-Hydroxyphenyl)pyruvate + CO2 + NADH + H+ (R01728, EC 1.3.1.12). Catalysed by cyclohexadieny/prephenate dehydrogenase / 3-phosphoshikimate 1-carboxyvinyltransferase: LCW13_13385.
3-(4-Hydroxyphenyl)pyruvate <=> L-Tyrosine. L-Tyrosine + 2-Oxoglutarate <=> 3-(4-Hydroxyphenyl)pyruvate + L-Glutamate (R00734, EC 2.6.1.1, 2.6.1.9). Catalysed by aspartate aminotransferase: LCW13_12260; histidinol-phosphate aminotransferase: LCW13_07340, LCW13_00470, hisC.
L-Arogenate => L-Phenylalanine. L-Arogenate <=> L-Phenylalanine + H2O + CO2 (R00691, EC 4.2.1.51, 4.2.1.91). Catalysed by cyclohexadienyl dehydratase: LCW13_05120; prephenate dehydratase: LCW13_04325; chorismate mutase / prephenate dehydratase: pheA.
Indoleglycerol phosphate <=> Indole. Indoleglycerol phosphate <=> Indole + D-Glyceraldehyde 3-phosphate (R02340, EC 4.2.1.20). Catalysed by tryptophan synthase alpha chain: trpA; tryptophan synthase beta chain: trpB.
Indole => L-Tryptophan. L-Serine + Indole <=> L-Tryptophan + H2O (R00674, EC 4.2.1.20). Catalysed by tryptophan synthase alpha chain: trpA; tryptophan synthase beta chain: trpB.
L-Phenylalanine => L-Tyrosine. Tetrahydrobiopterin + L-Phenylalanine + Oxygen <=> Dihydrobiopterin + L-Tyrosine + H2O (R01795, EC 1.14.16.1). Catalysed by phenylalanine-4-hydroxylase: phhA (LCW13_12250).

This pathway is Phenylalanine, tyrosine and tryptophan biosynthesis - Cobetia amphilecti.
KEGG pathway camh00400
Class: Metabolism > Amino acid metabolism

[Modules complete in this genome]
Shikimate pathway, phosphoenolpyruvate + erythrose-4P => chorismate (M00022)
Tryptophan biosynthesis, chorismate => tryptophan (M00023)
